PNPLA1: predicted functional interactions
Reactome functional interaction network. Organism: Homo sapiens.

- PNPLA1 has a predicted functional interaction (classifier score) with PNPLA5 (0.90).